7-cyano-7-deazaguanine biosynthesis in Euzebya pacifica

Class: Purine metabolism. Proteins placed by automatic annotation (unreviewed entries).

Member: 6-carboxytetrahydropterin synthase (EC 4.1.2.50). Genes: folE2 (DVS28_a0347, A0A346XS57)
  7,8-dihydroneopterin 3'-triphosphate + H2O = 6-carboxy-5,6,7,8-tetrahydropterin + triphosphate + acetaldehyde + 2 H(+) [RHEA:27966]
Member: 7-carboxy-7-deazaguanine synthase (EC 4.3.99.3). Genes: queE (DVS28_a0346, A0A346XS56)
  6-carboxy-5,6,7,8-tetrahydropterin + H(+) = 7-carboxy-7-carbaguanine + NH4(+) [RHEA:27974]
Member: 7-cyano-7-deazaguanine synthase (EC 6.3.4.20). Genes: queC (DVS28_a0345, A0A346XS55)
  7-carboxy-7-carbaguanine + NH4(+) + 2 ATP = 7-cyano-7-carbaguanine + 2 AMP + 2 diphosphate + 2 H(+) [RHEA:27982]
